Organism: Panaeolus cyanescens. Proteins placed by automatic annotation (unreviewed entries).

Sub-pathway: nicotinate D-ribonucleotide from nicotinate
Step 1 of 1: nicotinate phosphoribosyltransferase (EC 6.3.4.21). Genes: CVT24_001934 (A0A409WB00)
  5-phospho-alpha-D-ribose 1-diphosphate + nicotinate + ATP + H2O = nicotinate beta-D-ribonucleotide + ADP + phosphate + diphosphate [RHEA:36163]

Sub-pathway: quinolinate from L-kynurenine
Step 1 of 3: kynurenine 3-monooxygenase (EC 1.14.13.9). Genes: BNA4 (CVT24_012983, A0A409WA77)
  L-kynurenine + NADPH + O2 + H(+) = 3-hydroxy-L-kynurenine + NADP(+) + H2O [RHEA:20545]
Step 2 of 3: kynureninase (EC 3.7.1.3). Genes: BNA5 (CVT24_012985, A0A409WAB0)
  L-kynurenine + H2O = anthranilate + L-alanine + H(+) [RHEA:16813]
  3-hydroxy-L-kynurenine + H2O = 3-hydroxyanthranilate + L-alanine + H(+) [RHEA:25143]
Step 3 of 3: 3-hydroxyanthranilate 3,4-dioxygenase (EC 1.13.11.6). Genes: BNA1 (CVT24_000068, A0A409VSM3)
  3-hydroxyanthranilate + O2 = (2Z,4Z)-2-amino-3-carboxymuconate 6-semialdehyde [RHEA:17953]

Sub-pathway: nicotinate D-ribonucleotide from quinolinate
Step 1 of 1: nicotinate-nucleotide diphosphorylase (carboxylating) (EC 2.4.2.19). Genes: CVT24_010627 (A0A409YM11)
  nicotinate beta-D-ribonucleotide + CO2 + diphosphate = quinolinate + 5-phospho-alpha-D-ribose 1-diphosphate + 2 H(+) [RHEA:12733]

Sub-pathway: deamido-NAD(+) from nicotinate D-ribonucleotide
Step 1 of 1: nicotinate-nucleotide adenylyltransferase (EC 2.7.7.18); nicotinamide-nucleotide adenylyltransferase (EC 2.7.7.1). Genes: CVT24_005979 (A0A409V8V7)
  nicotinate beta-D-ribonucleotide + ATP + H(+) = deamido-NAD(+) + diphosphate [RHEA:22860]
  beta-nicotinamide D-ribonucleotide + ATP + H(+) = diphosphate + NAD(+) [RHEA:21360]

Sub-pathway: NAD(+) from deamido-NAD(+) (L-Gln route)
Step 1 of 1: NAD(+) synthase (glutamine-hydrolyzing) (EC 6.3.5.1). Genes: CVT24_001488 (A0A409VT81)
  deamido-NAD(+) + L-glutamine + ATP + H2O = L-glutamate + AMP + diphosphate + NAD(+) + H(+) [RHEA:24384]

Pathway: NAD(+) biosynthesis (cofactor biosynthesis) in Panaeolus cyanescens.
